cokagem C.okamuranus carotenoid curated: UDP-beta-L-rhamnose biosynthesis
Organism: Cladosiphon okamuranus
3 reactions and 1 gene.

reaction | equation | compartment | EC | gene rule | PMID
UDP-GLUCOSE-46-DEHYDRATASE-RXN: UDP-glucose 4,6-dehydratase | UDP-α-D-glucose => UDP-4-dehydro-6-deoxy-α-D-glucose + H2O | cytosol | - | g5058.t1 | -
RXN-18332: UDP-L-rhamnose synthase | UDP-4-dehydro-6-deoxy-α-D-glucose <=> UDP-4-dehydro-β-L-rhamnose | cytosol | - | g5058.t1 | -
RXN-10740: UDP-4-keto-rhamnose-4-keto-reductase | H+ + UDP-4-dehydro-β-L-rhamnose + NADPH => UDP-β-L-rhamnose + NADP+ | cytosol | - | g5058.t1 | -